glycolysis I (from glucose 6-phosphate) in Heterosigma akashiwo
Subsystem of 16bestgem Heterosigma akashiwo, a genome-scale metabolic model of Heterosigma akashiwo. It holds 11 reactions and 77 genes.

reaction | equation | compartment | EC | gene rule | PMID
2PGADEHYDRAT-RXN: 2-Phospho-D-glycerate hydro-lyase | 2-phospho-D-glycerate ⇌ phosphoenolpyruvate + H2O | cytosol | - | (H_akashiwo_Contig631_10_1 and H_akashiwo_Contig569_16_1) or (H_akashiwo_Contig18_70_1) or (H_akashiwo_Contig631_10_1 and H_akashiwo_Contig569_16_1 and H_akashiwo_Contig755_15_1) or (H_akashiwo_Contig792_3_1) or (H_akashiwo_Contig53_22_1) | -
PEPDEPHOS-RXN: ATP:pyruvate O2-phosphotransferase | H+ + phosphoenolpyruvate + ADP → pyruvate + ATP | cytosol | - | (H_akashiwo_Contig71_27_1) or (H_akashiwo_Contig694_24_1) or (H_akashiwo_Contig61_38_1) or (H_akashiwo_Contig900_10_1) | -
3PGAREARR-RXN: phosphoglycerate mutase | 2-phospho-D-glycerate ⇌ 3-phospho-D-glycerate | cytosol | - | (H_akashiwo_Contig244_6_1) or (H_akashiwo_Contig732_4_1 and H_akashiwo_Contig2_3_2 and H_akashiwo_Contig9_42_1) or (H_akashiwo_Contig466_17_1 and H_akashiwo_Contig206_12_1 and H_akashiwo_Contig18_72_1) or (H_akashiwo_Contig2_192_1) or (H_akashiwo_Contig305_1_1 and H_akashiwo_Contig305_2_1) or (H_akashiwo_Contig2062_4_1 and H_akashiwo_Contig1629_12_1 and H_akashiwo_Contig1629_13_1 and H_akashiwo_Contig2_192_1) or (H_akashiwo_Contig1873_3_1) or (H_akashiwo_Contig406_8_1) | -
PHOSGLYPHOS-RXN: ATP:3-phospho-D-glycerate 1-phosphotransferase | 3-phospho-D-glycerate + ATP ⇌ 3-phospho-D-glyceroyl phosphate + ADP | cytosol | - | (H_akashiwo_Contig1483_3_1 and H_akashiwo_Contig1189_5_1) or (H_akashiwo_Contig91_17_1) or (H_akashiwo_Contig202_10_1) or (H_akashiwo_Contig3_78_1) or (H_akashiwo_Contig244_6_1) or (H_akashiwo_Contig3_76_1) | -
GAPOXNPHOSPHN-RXN: D-Glyceraldehyde-3-phosphate:NAD+ oxidoreductase(phosphorylating) | D-glyceraldehyde 3-phosphate + phosphate + NAD+ ⇌ H+ + 3-phospho-D-glyceroyl phosphate + NADH | cytosol | - | (H_akashiwo_Contig1781_3_1 and H_akashiwo_Contig1502_4_1) or (H_akashiwo_Contig254_23_1) or (H_akashiwo_Contig293_7_1 and H_akashiwo_Contig293_5_1 and H_akashiwo_Contig384_6_1 and H_akashiwo_Contig384_4_1) or (H_akashiwo_Contig192_21_1) or (H_akashiwo_Contig2497_3_1) or (H_akashiwo_Contig347_9_2 and H_akashiwo_Contig572_12_1 and H_akashiwo_Contig438_5_1) | -
RXN-15513: 2-Phospho-D-glycerate 2,3-phosphomutase | 2-phospho-D-glycerate ⇌ 3-phospho-D-glycerate | cytosol | - | (H_akashiwo_Contig3520_3_1) or (H_akashiwo_Contig466_17_1 and H_akashiwo_Contig206_12_1 and H_akashiwo_Contig18_72_1) or (H_akashiwo_Contig2062_4_1 and H_akashiwo_Contig1629_12_1 and H_akashiwo_Contig1629_13_1 and H_akashiwo_Contig2_192_1) or (H_akashiwo_Contig1873_3_1) or (H_akashiwo_Contig305_1_1 and H_akashiwo_Contig305_2_1) or (H_akashiwo_Contig244_6_1) or (H_akashiwo_Contig732_4_1 and H_akashiwo_Contig2_3_2 and H_akashiwo_Contig9_42_1) or (H_akashiwo_Contig2_192_1) or (H_akashiwo_Contig406_8_1) | -
PGLUCISOM-RXN: beta-D-Glucose 6-phosphate ketol-isomerase | α-D-glucose 6-phosphate ⇌ β-D-fructofuranose 6-phosphate | cytosol | - | (H_akashiwo_Contig32_69_6) or (H_akashiwo_Contig500_5_1) or (H_akashiwo_Contig444_10_1) | -
6PFRUCTPHOS-RXN: 6-phosphofructokinase | ATP + β-D-fructofuranose 6-phosphate → H+ + ADP + β-D-fructofuranose 1,6-bisphosphate | cytosol | - | (H_akashiwo_Contig265_23_1) or (H_akashiwo_Contig4_78_1) or (H_akashiwo_Contig2479_1_1 and H_akashiwo_Contig27_67_1 and H_akashiwo_Contig3257_1_1) or (H_akashiwo_Contig1116_4_1 and H_akashiwo_Contig1050_6_1 and H_akashiwo_Contig80_14_1) or (H_akashiwo_Contig789_4_1) or (H_akashiwo_Contig789_5_1) or (H_akashiwo_Contig789_8_1) | -
F16ALDOLASE-RXN: 1,6-Diphosphofructose aldolase | β-D-fructofuranose 1,6-bisphosphate ⇌ D-glyceraldehyde 3-phosphate + glycerone phosphate | cytosol | - | (H_akashiwo_Contig61_22_1) or (H_akashiwo_Contig501_2_1 and H_akashiwo_Contig386_5_1) or (H_akashiwo_Contig568_8_1) or (H_akashiwo_Contig26_66_1) or (H_akashiwo_Contig241_21_1 and H_akashiwo_Contig528_19_1) or (H_akashiwo_Contig501_2_1 and H_akashiwo_Contig386_5_1 and H_akashiwo_Contig910_10_1) or (H_akashiwo_Contig910_10_1) or (H_akashiwo_Contig4303_1_2) or (H_akashiwo_Contig2159_4_1) or (H_akashiwo_Contig2159_6_1) | -
TRIOSEPISOMERIZATION-RXN: D-Glyceraldehyde-3-phosphate ketol-isomerase | D-glyceraldehyde 3-phosphate ⇌ glycerone phosphate | cytosol | - | (H_akashiwo_Contig347_9_2 and H_akashiwo_Contig572_12_1 and H_akashiwo_Contig438_5_1) or (H_akashiwo_Contig492_11_1 and H_akashiwo_Contig23_39_1) or (H_akashiwo_Contig2497_3_1) or (H_akashiwo_Contig91_17_1) | -
F16BDEPHOS-RXN: D-fructose 1,6-diphosphatase | β-D-fructofuranose 1,6-bisphosphate + H2O → β-D-fructofuranose 6-phosphate + phosphate | cytosol | - | (H_akashiwo_Contig1471_5_1) or (H_akashiwo_Contig175_2_1) or (H_akashiwo_Contig3622_4_1) or (H_akashiwo_Contig1940_2_2 and H_akashiwo_Contig2078_1_1) or (H_akashiwo_Contig1526_4_1) | -